# Phosphonate and phosphinate metabolism - Mycobacteroides abscessus subsp. massiliense CCUG 48898 = JCM 15300
KEGG pathway mabl00440
Organism: Mycobacteroides abscessus subsp. massiliense CCUG 48898 = JCM 15300 (Prokaryotes > Bacteria > Actinomycetota > Mycobacteroides)
Genes are placed on KEGG's reference pathway by orthology. The organism may not use every step.
Class: Metabolism > Metabolism of other amino acids

Natural products containing carbon-phosphorous bonds, so-called C-P compounds, are derivatives of phosphonate and phosphinate with substitution of alkyl group for hydrogen of phosphorus-hydrogen bonds. C-P compounds have been found in many organisms, but only protists and bacteria, mostly Actinobacteria, have biosynthetic capacity. A common reaction in the biosynthetic pathway is C-P bond forming reaction from phosphoenolpyruvate (PEP) to phosphonopyruvate (PnPy) catalyzed by PEP phosphomutase. 2-Aminoethylphosphonate (AEP) is the most abundant C-P compound in the natural world. AEP derivatives include phosphonoprotein, phosphonoglycan, and phosphonolipid. Other known C-P compounds are bioactive substances used in medicine (antibiotics) and agriculture (herbicide) such as fosfomycin, FR-33289, rhizocticin, and bialaphos.

Reactions
* N-Monomethyl-2-aminoethylphosphonate => Phosphonoacetaldehyde. N-Monomethyl-2-aminoethylphosphonate + Oxygen + H2O <=> Phosphonoacetaldehyde + Methylamine + Hydrogen peroxide (R13384, EC 1.5.3.27). Catalysed by 2-(methylaminoethyl)phosphonate oxidase: MMASJCM_1519.
* 2-Aminoethylphosphonate => Phosphonoacetaldehyde. 2-Aminoethylphosphonate + Oxygen + H2O <=> Phosphonoacetaldehyde + Ammonia + Hydrogen peroxide (R13389, EC 1.5.3.27). Catalysed by 2-(methylaminoethyl)phosphonate oxidase: MMASJCM_1519.
